# Biosynthesis of unsaturated fatty acids - Venturia canescens
KEGG pathway vcan01040
Organism: Venturia canescens (Eukaryotes > Animals > Insects > Hymenoptera)
The steps and any description are KEGG's general ones. This genome's genes are matched to them by orthology.
Class: Metabolism > Lipid metabolism

[beta-Oxidation, peroxisome, VLCFA (module M00861, partly present)]
(1) (6Z,9Z,12Z,15Z,18Z,21Z)-Tetracosahexaenoyl-CoA => (2E,6Z,9Z,12Z,15Z,18Z,21Z)-Tetracosaheptaenoyl-CoA. Reaction R07934. No gene is listed for this step.
(2) (2E,6Z,9Z,12Z,15Z,18Z,21Z)-Tetracosaheptaenoyl-CoA => (3R,6Z,9Z,12Z,15Z,18Z,21Z)-3-Hydroxytetracosahexaenoyl-CoA. (3R,6Z,9Z,12Z,15Z,18Z,21Z)-3-Hydroxytetracosahexaenoyl-CoA <=> (2E,6Z,9Z,12Z,15Z,18Z,21Z)-Tetracosaheptaenoyl-CoA + H2O (R07935, EC 4.2.1.119). Catalysed by (3R)-3-hydroxyacyl-CoA dehydrogenase / 3a,7a,12a-trihydroxy-5b-cholest-24-enoyl-CoA hydratase / enoyl-CoA hydratase 2: Mfe2 (122416477).
(3) (3R,6Z,9Z,12Z,15Z,18Z,21Z)-3-Hydroxytetracosahexaenoyl-CoA => (6Z,9Z,12Z,15Z,18Z,21Z)-3-Oxotetracosahexaenoyl-CoA. (3R,6Z,9Z,12Z,15Z,18Z,21Z)-3-Hydroxytetracosahexaenoyl-CoA + NAD+ <=> (6Z,9Z,12Z,15Z,18Z,21Z)-3-Oxotetracosahexaenoyl-CoA + NADH + H+ (R07936, EC 1.1.1.-). Catalysed by (3R)-3-hydroxyacyl-CoA dehydrogenase / 3a,7a,12a-trihydroxy-5b-cholest-24-enoyl-CoA hydratase / enoyl-CoA hydratase 2: Mfe2.
(4) (6Z,9Z,12Z,15Z,18Z,21Z)-3-Oxotetracosahexaenoyl-CoA => (4Z,7Z,10Z,13Z,16Z,19Z)-Docosahexaenoyl-CoA. (4Z,7Z,10Z,13Z,16Z,19Z)-Docosahexaenoyl-CoA + Acetyl-CoA <=> CoA + (6Z,9Z,12Z,15Z,18Z,21Z)-3-Oxotetracosahexaenoyl-CoA (R07937, EC 2.3.1.176). Catalysed by sterol carrier protein 2: ScpX (122406734).
(5) New starting compound: (6Z,9Z,12Z,15Z,18Z)-Tetracosapentaenoyl-CoA => (2E,6Z,9Z,12Z,15Z,18Z)-Tetracosahexaenoyl-CoA. Reaction R07950. No gene is listed for this step.
(6) (2E,6Z,9Z,12Z,15Z,18Z)-Tetracosahexaenoyl-CoA => (3R,6Z,9Z,12Z,15Z,18Z)-3-Hydroxytetracosapentaenoyl-CoA. (3R,6Z,9Z,12Z,15Z,18Z)-3-Hydroxytetracosapentaenoyl-CoA <=> (2E,6Z,9Z,12Z,15Z,18Z)-Tetracosahexaenoyl-CoA + H2O (R07951, EC 4.2.1.119). Catalysed by (3R)-3-hydroxyacyl-CoA dehydrogenase / 3a,7a,12a-trihydroxy-5b-cholest-24-enoyl-CoA hydratase / enoyl-CoA hydratase 2: Mfe2.
(7) (3R,6Z,9Z,12Z,15Z,18Z)-3-Hydroxytetracosapentaenoyl-CoA => (6Z,9Z,12Z,15Z,18Z)-3-Oxotetracosapentaenoyl-CoA. (3R,6Z,9Z,12Z,15Z,18Z)-3-Hydroxytetracosapentaenoyl-CoA + NAD+ <=> (6Z,9Z,12Z,15Z,18Z)-3-Oxotetracosapentaenoyl-CoA + NADH + H+ (R07952, EC 1.1.1.-). Catalysed by (3R)-3-hydroxyacyl-CoA dehydrogenase / 3a,7a,12a-trihydroxy-5b-cholest-24-enoyl-CoA hydratase / enoyl-CoA hydratase 2: Mfe2.
(8) (6Z,9Z,12Z,15Z,18Z)-3-Oxotetracosapentaenoyl-CoA => (4Z,7Z,10Z,13Z,16Z)-Docosapentaenoyl-CoA. (4Z,7Z,10Z,13Z,16Z)-Docosapentaenoyl-CoA + Acetyl-CoA <=> CoA + (6Z,9Z,12Z,15Z,18Z)-3-Oxotetracosapentaenoyl-CoA (R07953, EC 2.3.1.176). Catalysed by sterol carrier protein 2: ScpX.

[Further reactions]
  Palmitoyl-CoA => 3-Oxostearoyl-CoA + CO2 + CoA. Malonyl-CoA + Palmitoyl-CoA <=> 3-Oxostearoyl-CoA + CoA + CO2 (R07758, EC 2.3.1.199). Catalysed by elongation of very long chain fatty acids protein 6: Baldspot (122410118).
  3-Oxostearoyl-CoA + NADPH + H+ => NADP+ + 3-Hydroxyoctadecanoyl-CoA. 3-Oxostearoyl-CoA + NADPH + H+ <=> 3-Hydroxyoctadecanoyl-CoA + NADP+ (R07759, EC 1.1.1.330). Catalysed by 17beta-estradiol 17-dehydrogenase / very-long-chain 3-oxoacyl-CoA reductase: spidey (122412168).
  3-Hydroxyoctadecanoyl-CoA => (2E)-Octadecenoyl-CoA. 3-Hydroxyoctadecanoyl-CoA <=> (2E)-Octadecenoyl-CoA + H2O (R07760, EC 4.2.1.134). Catalysed by very-long-chain (3R)-3-hydroxyacyl-CoA dehydratase: Hacd2 (122412489), Hacd1 (122415645).
  NADPH + H+ + (2E)-Octadecenoyl-CoA => Stearoyl-CoA. (2E)-Octadecenoyl-CoA + NADPH + H+ <=> Stearoyl-CoA + NADP+ (R07761, EC 1.3.1.93). Catalysed by very-long-chain enoyl-CoA reductase: Sc2 (122412066).
  Stearoyl-CoA => Oleoyl-CoA. Stearoyl-CoA + 2 Ferrocytochrome b5 + Oxygen + 2 H+ <=> Oleoyl-CoA + 2 Ferricytochrome b5 + 2 H2O (R02222, EC 1.14.19.1). Catalysed by stearoyl-CoA desaturase (Delta-9 desaturase): 122409037, 122409316, 122409912, 122409913, 122409914, 122410156, 122417600.
  Palmitoyl-CoA => Palmitoleoyl-CoA. Palmitoyl-CoA + 2 Ferrocytochrome b5 + Oxygen + 2 H+ <=> Palmitoleoyl-CoA + 2 Ferricytochrome b5 + 2 H2O (R12173, EC 1.14.19.1). Catalysed by stearoyl-CoA desaturase (Delta-9 desaturase): 122409037, 122409316, 122409912, 122409913, 122409914, 122410156, 122417600.

[Other genes on the map]
  122409175: elongation of very long chain fatty acids protein 1-like [K10247; EC 2.3.1.199]
  122406768: elongation of very long chain fatty acids protein 4-like [K10249; EC 2.3.1.199]
  122414787: elongation of very long chain fatty acids protein isoform X1 [K10250; EC 2.3.1.199]
  122414806: elongation of very long chain fatty acids protein AAEL008004-like isoform X1 [K10250; EC 2.3.1.199]
  122409728: peroxisomal acyl-coenzyme
  122415026: peroxisomal acyl-coenzyme
  ACOX1 (122416209): probable peroxisomal acyl-coenzyme

[Modules complete in this genome]
  Fatty acid elongation in endoplasmic reticulum (M00415)
